Thiamine metabolism - Lachnoanaerobaculum umeaense
KEGG pathway lua00730
Organism: Lachnoanaerobaculum umeaense (Prokaryotes > Bacteria > Clostridia > Lachnoanaerobaculum)
The steps and any description are KEGG's general ones. This genome's genes are matched to them by orthology.
Class: Metabolism > Metabolism of cofactors and vitamins

Reactions:
Adenylyl-[sulfur-carrier protein] => Thiocarboxy-[sulfur-carrier protein]. [Enzyme]-S-sulfanylcysteine + Adenylyl-[sulfur-carrier protein] + Reduced acceptor <=> AMP + Thiocarboxy-[sulfur-carrier protein] + [Enzyme]-cysteine + Acceptor (R07461, EC 2.8.1.4). Catalysed by tRNA uracil 4-sulfurtransferase: thiI (D4A81_02670).
L-Tyrosine => Iminoglycine. L-Tyrosine + S-Adenosyl-L-methionine + Reduced acceptor <=> Iminoglycine + 4-Cresol + 5'-Deoxyadenosine + L-Methionine + Acceptor (R10246, EC 4.1.99.19). Catalysed by 2-iminoacetate synthase: hydG (D4A81_03570).
Thiamin monophosphate => Thiamine. Thiamin monophosphate + H2O <=> Thiamine + Orthophosphate (R02135, EC 3.1.3.100). Catalysed by ribosome biogenesis GTPase / thiamine phosphate phosphatase: rsgA (D4A81_03850).
Thiamine => Thiamin diphosphate. ATP + Thiamine <=> AMP + Thiamin diphosphate (R00619, EC 2.7.6.2). Catalysed by thiamine pyrophosphokinase: D4A81_03860.
Thiamin diphosphate => Thiamin monophosphate. Thiamin diphosphate + H2O <=> Thiamin monophosphate + Orthophosphate (R00615, EC 3.6.1.-). Catalysed by ribosome biogenesis GTPase / thiamine phosphate phosphatase: rsgA.
Thiamin diphosphate => Thiamin triphosphate. Thiamin diphosphate + ADP <=> Thiamin triphosphate + AMP (R11319, EC 2.7.4.3). Catalysed by adenylate kinase: D4A81_03495.
D-Glyceraldehyde 3-phosphate + Pyruvate => 1-Deoxy-D-xylulose 5-phosphate. Pyruvate + D-Glyceraldehyde 3-phosphate <=> 1-Deoxy-D-xylulose 5-phosphate + CO2 (R05636, EC 2.2.1.7). Catalysed by 1-deoxy-D-xylulose-5-phosphate synthase: dxs (D4A81_08205).
[Enzyme]-cysteine + L-Cysteine => [Enzyme]-S-sulfanylcysteine. [Enzyme]-cysteine + L-Cysteine <=> [Enzyme]-S-sulfanylcysteine + L-Alanine (R07460, EC 2.8.1.7). Catalysed by cysteine desulfurase: D4A81_02665, D4A81_08335.
